Interleukin-3, Interleukin-5 and GM-CSF signaling

Organism: Drosophila melanogaster
Source: Reactome R-DME-512988; GO: cytokine-mediated signaling pathway (GO:0019221)

Inferred computationally, by protein orthology, from the curated human pathway; names of forms and residue numbers follow that pathway's proteins.

References, PMID: 18692472, 7896837, 9766809, 10450743, 7567993, 8007942, 10851052, 19436055, 1590989, 19819937, 9794243, 11312115

Part of: Signaling by Interleukins
Sub-pathways:
- Regulation of signaling by CBL

Steps:

Step 1: IL3 stimulation induces Vav binding to Tec kinase
Reaction: Vav(1-845) + TEC (Btk) → TEC:VAV1
Takes place in: cytosol
Where:
  TEC:VAV1 = complex of Vav(1-845), TEC (Btk)
References, PMID: 12118060, 11328862, 11994416, 7651724

Participating genes (sub-pathways included) (8): Btk, C3G, Cbl, Crk, Pi3K21B, Pi3K92E, Vav, drk